Fructose and mannose metabolism - Stenella coeruleoalba (striped dolphin)
KEGG pathway scoo00051
Organism: Stenella coeruleoalba (striped dolphin)
Derived from the reference map by orthology, which does not show that the pathway is active here.
Only part of this genome's gene assignments is listed here.
Class: Metabolism > Carbohydrate metabolism

[GDP-Man biosynthesis, Man => GDP-Man (module M01015, complete in this genome)]
1. D-Mannose => D-Mannose 6-phosphate. ATP + D-Mannose <=> ADP + D-Mannose 6-phosphate (R01326, EC 2.7.1.1). Catalysed by hexokinase: HK1 (307175356), HKDC1 (307175357), HK3 (307183602), HK2 (307195949).
2. D-Mannose 6-phosphate <=> D-Mannose 1-phosphate (R01818, EC 5.4.2.8). Catalysed by phosphomannomutase: PMM1 (307194877), PMM2 (307197963).
3. D-Mannose 1-phosphate => GDP-mannose. Reaction R00885.

[Further reactions]
- GDP-mannose => GDP-4-dehydro-6-deoxy-D-mannose. GDP-mannose <=> GDP-4-dehydro-6-deoxy-D-mannose + H2O (R00888, EC 4.2.1.47). Catalysed by GDPmannose 4,6-dehydratase: GMDS (307193012).
- D-Fructose => D-Fructose 6-phosphate. ATP + D-Fructose <=> ADP + D-Fructose 6-phosphate (R00760, EC 2.7.1.1). Catalysed by hexokinase: HK1, HKDC1, HK3, HK2.
- D-Fructose 6-phosphate => D-Fructose 1,6-bisphosphate. ATP + D-Fructose 6-phosphate <=> ADP + D-Fructose 1,6-bisphosphate (R00756, EC 2.7.1.11). Catalysed by 6-phosphofructokinase 1: PFKP (307182629), PFKL (307187290), PFKM (307194040).
- D-Fructose 1,6-bisphosphate <=> D-Glyceraldehyde 3-phosphate. D-Fructose 1,6-bisphosphate <=> Glycerone phosphate + D-Glyceraldehyde 3-phosphate (R01068, EC 4.1.2.13). Catalysed by fructose-bisphosphate aldolase, class I: ALDOC (307178127), ALDOB (307189380), ALDOA (307198276).
- D-Glyceraldehyde 3-phosphate <=> Glycerone phosphate (R01015, EC 5.3.1.1). Catalysed by triosephosphate isomerase (TIM): TPI1 (307193874).
- beta-D-Fructose 2,6-bisphosphate => D-Fructose 6-phosphate. beta-D-Fructose 2,6-bisphosphate + H2O <=> D-Fructose 6-phosphate + Orthophosphate (R00763, EC 3.1.3.46). Catalysed by 6-phosphofructo-2-kinase / fructose-2,6-biphosphatase 3: PFKFB3 (307182811); 6-phosphofructo-2-kinase / fructose-2,6-biphosphatase 2: PFKFB2 (307185732).
- D-Fructose 1-phosphate <=> Glycerone phosphate + D-Glyceraldehyde (R02568, EC 4.1.2.13). Catalysed by fructose-bisphosphate aldolase, class I: ALDOC, ALDOB, ALDOA.
- D-Glyceraldehyde => D-Glyceraldehyde 3-phosphate. ATP + D-Glyceraldehyde <=> ADP + D-Glyceraldehyde 3-phosphate (R01059, EC 2.7.1.28). Catalysed by triose/dihydroxyacetone kinase / FAD-AMP lyase (cyclizing): TKFC (307189896).
- beta-D-Fructose 2,6-bisphosphate => beta-D-Fructose 6-phosphate. beta-D-Fructose 2,6-bisphosphate + H2O <=> beta-D-Fructose 6-phosphate + Orthophosphate (R02731, EC 3.1.3.46). Catalysed by 6-phosphofructo-2-kinase / fructose-2,6-biphosphatase 3: PFKFB3.
- D-Sorbitol <=> alpha-D-Glucose. D-Sorbitol + NADP+ <=> alpha-D-Glucose + NADPH + H+ (R01787, EC 1.1.1.21). Catalysed by aldehyde reductase: ACYUVP_017106 (307191833).
- L-Fucose 1-phosphate <=> GDP-L-fucose. GTP + L-Fucose 1-phosphate <=> Diphosphate + GDP-L-fucose (R01951, EC 2.7.7.30). Catalysed by fucose-1-phosphate guanylyltransferase: FPGT (307176149).

[Modules complete in this genome]
- GDP-Man biosynthesis, Man => GDP-Man (M01015)
- GDP-Man biosynthesis, Fru-6P => GDP-Man (M01000)
